RNA polymerase - Aliiroseovarius crassostreae
KEGG pathway acro03020
Organism: Aliiroseovarius crassostreae (Prokaryotes > Bacteria > Alphaproteobacteria > Aliiroseovarius)
Projected from a reference pathway through KEGG orthologs, so not all of it need apply to this organism.
Class: Genetic Information Processing > Transcription

## Genes
rpoB (K3J57_01210): DNA-directed RNA polymerase subunit beta [K03043; EC 2.7.7.6]
rpoC (K3J57_01215): DNA-directed RNA polymerase subunit beta' [K03046; EC 2.7.7.6]
K3J57_01410: DNA-directed RNA polymerase subunit alpha [K03040; EC 2.7.7.6]
rpoZ (K3J57_00980): DNA-directed RNA polymerase subunit omega [K03060; EC 2.7.7.6]
